A KEGG organism pathway
Organism: Pseudomonas simiae PCL1751 (Prokaryotes > Bacteria > other Gammaproteobacteria > Pseudomonas)
Derived from the reference map by orthology, which does not show that the pathway is active here.

Reaction sequence 1
1. Oxaloacetate + Propanoyl-CoA <=> 2-Methylcitrate. 2-Methylcitrate + CoA <=> Propanoyl-CoA + Oxaloacetate + H2O (R00931, EC 2.3.3.5). Catalysed by 2-methylcitrate synthase: prpC (PF1751_v1c41390).
2. 2-Methylcitrate => 2-Methyl-trans-aconitate. 2-Methylcitrate <=> 2-Methyl-trans-aconitate + H2O (R11263, EC 4.2.1.117). Catalysed by 2-methylcitrate dehydratase (2-methyl-trans-aconitate forming): acnA (PF1751_v1c41380).
3. 2-Methyl-trans-aconitate <=> (Z)-But-2-ene-1,2,3-tricarboxylate (R11264, EC 5.3.3.-). Catalysed by 2-methylaconitate isomerase: prpF (PF1751_v1c41370).
- Alternative to steps 2-3: 2-Methylcitrate => (Z)-But-2-ene-1,2,3-tricarboxylate. 2-Methylcitrate <=> (Z)-But-2-ene-1,2,3-tricarboxylate + H2O (R04424, EC 4.2.1.79). Catalysed by 2-methylcitrate dehydratase: prpD (PF1751_v1c41360).
4. (Z)-But-2-ene-1,2,3-tricarboxylate <=> (2S,3R)-3-Hydroxybutane-1,2,3-tricarboxylate. (2S,3R)-3-Hydroxybutane-1,2,3-tricarboxylate <=> (Z)-But-2-ene-1,2,3-tricarboxylate + H2O (R04425, EC 4.2.1.99). Catalysed by aconitate hydratase 2 / 2-methylisocitrate dehydratase: acnB (PF1751_v1c29180); aconitate hydratase A / 2-methylisocitrate dehydratase: acnA (PF1751_v1c15280).
5. (2S,3R)-3-Hydroxybutane-1,2,3-tricarboxylate <=> Succinate. (2S,3R)-3-Hydroxybutane-1,2,3-tricarboxylate <=> Pyruvate + Succinate (R00409, EC 4.1.3.30). Catalysed by isocitrate/methylisocitrate lyase: aceA (PF1751_v1c32350); methylisocitrate lyase: prpB (PF1751_v1c41400).
6. Succinate => Fumarate. Quinone + Succinate <=> Hydroquinone + Fumarate (R02164, EC 1.3.5.1). Catalysed by succinate dehydrogenase flavoprotein subunit: sdhA (PF1751_v1c17640); succinate dehydrogenase iron-sulfur subunit: sdhB (PF1751_v1c17650); succinate dehydrogenase cytochrome b subunit: sdhC (PF1751_v1c17620); succinate dehydrogenase membrane anchor subunit: sdhD (PF1751_v1c17630).
7. Fumarate => (S)-Malate. (S)-Malate <=> Fumarate + H2O (R01082, EC 4.2.1.2). Catalysed by fumarate hydratase, class I: fumA (PF1751_v1c44450); fumarate hydratase, class II: fumC (PF1751_v1c08410), PF1751_v1c21890, fumC (PF1751_v1c38120).
8. (S)-Malate => Oxaloacetate. (S)-Malate + Quinone <=> Oxaloacetate + Hydroquinone (R00361, EC 1.1.5.4). Catalysed by malate dehydrogenase (quinone): mqo (PF1751_v1c08710), mqo (PF1751_v1c15780).

Further reactions
- Propanoyl-CoA <=> Propenoyl-CoA. Electron-transferring flavoprotein + Propanoyl-CoA <=> Reduced electron-transferring flavoprotein + Propenoyl-CoA (R04432, EC 1.3.8.1). Catalysed by butyryl-CoA dehydrogenase: PF1751_v1c27000.
- Propanoyl-CoA <=> Propenoyl-CoA. Propanoyl-CoA + Oxygen <=> Propenoyl-CoA + Hydrogen peroxide (R12356, EC 1.3.3.6). Catalysed by acyl-CoA oxidase: PF1751_v1c50560.
- Propenoyl-CoA <=> 3-Hydroxypropionyl-CoA. 3-Hydroxypropionyl-CoA <=> Propenoyl-CoA + H2O (R03045, EC 4.2.1.17). Catalysed by enoyl-CoA hydratase: PF1751_v1c26990; 3-hydroxyacyl-CoA dehydrogenase / enoyl-CoA hydratase / 3-hydroxybutyryl-CoA epimerase: PF1751_v1c41680; 3-hydroxyacyl-CoA dehydrogenase / enoyl-CoA hydratase / 3-hydroxybutyryl-CoA epimerase / enoyl-CoA isomerase: fadB (PF1751_v1c15390).
- 3-Oxopropanoate => Acetyl-CoA. 3-Oxopropanoate + CoA + NAD+ <=> Acetyl-CoA + CO2 + NADH + H+ (R00705, EC 1.2.1.18, 1.2.1.27). Catalysed by malonate-semialdehyde dehydrogenase (acetylating) / methylmalonate-semialdehyde dehydrogenase: mmsA (PF1751_v1c06370), mmsA (PF1751_v1c20470), mmsA (PF1751_v1c46530).
- 3-Oxopropanoate => Acetyl-CoA. 3-Oxopropanoate + CoA + NADP+ <=> Acetyl-CoA + CO2 + NADPH + H+ (R00706, EC 1.2.1.18). Catalysed by malonate-semialdehyde dehydrogenase (acetylating) / methylmalonate-semialdehyde dehydrogenase: mmsA.
- (S)-Methylmalonyl-CoA <=> (R)-Methylmalonyl-CoA. (R)-Methylmalonyl-CoA <=> (S)-Methylmalonyl-CoA (R02765, EC 5.1.99.1). Catalysed by methylmalonyl-CoA/ethylmalonyl-CoA epimerase: PF1751_v1c37390.
- Propanoyl-CoA <=> Propionyladenylate. Propionyladenylate + CoA <=> AMP + Propanoyl-CoA (R00926, EC 6.2.1.1). Catalysed by acetyl-CoA synthetase: PF1751_v1c20410, PF1751_v1c35610, acsA (PF1751_v1c42700), acsA (PF1751_v1c46950).
- Propionyladenylate <=> Propanoate. ATP + Propanoate <=> Diphosphate + Propionyladenylate (R01354, EC 6.2.1.1). Catalysed by acetyl-CoA synthetase: PF1751_v1c20410, PF1751_v1c35610, acsA.
- Propanoyl phosphate <=> Propanoyl-CoA. Propanoyl-CoA + Orthophosphate <=> Propanoyl phosphate + CoA (R00921, EC 2.3.1.8). Catalysed by phosphate acetyltransferase: pta (PF1751_v1c07320).
- Thiamin diphosphate + 2-Oxobutanoate => 2-(alpha-Hydroxypropyl)thiamine diphosphate. 2-Oxobutanoate + Thiamin diphosphate <=> 2-(alpha-Hydroxypropyl)thiamine diphosphate + CO2 (R10996, EC 1.2.4.4). Catalysed by 2-oxoisovalerate dehydrogenase E1 component subunit alpha: bkdA1 (PF1751_v1c34230); 2-oxoisovalerate dehydrogenase E1 component subunit beta: bkdA2 (PF1751_v1c34240).
- 2-(alpha-Hydroxypropyl)thiamine diphosphate + Enzyme N6-(lipoyl)lysine <=> Enzyme N6-(S-propyldihydrolipoyl)lysine + Thiamin diphosphate (R10997, EC 1.2.4.4). Catalysed by 2-oxoisovalerate dehydrogenase E1 component subunit alpha: bkdA1; 2-oxoisovalerate dehydrogenase E1 component subunit beta: bkdA2.
- Enzyme N6-(S-propyldihydrolipoyl)lysine => Enzyme N6-(dihydrolipoyl)lysine + Propanoyl-CoA. Propanoyl-CoA + Enzyme N6-(dihydrolipoyl)lysine <=> CoA + Enzyme N6-(S-propyldihydrolipoyl)lysine (R10998, EC 2.3.1.168). Catalysed by 2-oxoisovalerate dehydrogenase E2 component (dihydrolipoyl transacylase): bkdB (PF1751_v1c34250).
- Enzyme N6-(dihydrolipoyl)lysine => Enzyme N6-(lipoyl)lysine. Enzyme N6-(dihydrolipoyl)lysine + NAD+ <=> Enzyme N6-(lipoyl)lysine + NADH + H+ (R07618, EC 1.8.1.4). Catalysed by dihydrolipoyl dehydrogenase: lpd (PF1751_v1c17680), bkdC (PF1751_v1c34260).
- 3-Oxopropanoate <=> beta-Alanine. L-Alanine + 3-Oxopropanoate <=> Pyruvate + beta-Alanine (R00907, EC 2.6.1.18). Catalysed by beta-alanine--pyruvate transaminase: PF1751_v1c06360, PF1751_v1c20950.
- beta-Alanine <=> 3-Oxopropanoate. beta-Alanine + 2-Oxoglutarate <=> 3-Oxopropanoate + L-Glutamate (R00908, EC 2.6.1.19). Catalysed by 4-aminobutyrate aminotransferase / (S)-3-amino-2-methylpropionate transaminase / 5-aminovalerate transaminase: PF1751_v1c10800.
- Acetyl-CoA => Malonyl-CoA. ATP + Acetyl-CoA + HCO3- <=> ADP + Orthophosphate + Malonyl-CoA (R00742, EC 6.4.1.2). Catalysed by acetyl-CoA carboxylase, biotin carboxylase subunit: accC (PF1751_v1c05790); acetyl-CoA carboxylase carboxyl transferase subunit alpha: PF1751_v1c12330; acetyl-CoA carboxylase carboxyl transferase subunit beta: accD (PF1751_v1c36930); acetyl-CoA carboxylase biotin carboxyl carrier protein: accB (PF1751_v1c05800).
- (S)-Methylmalonate semialdehyde => Propanoyl-CoA. (S)-Methylmalonate semialdehyde + CoA + NAD+ <=> Propanoyl-CoA + CO2 + NADH + H+ (R00935, EC 1.2.1.27). Catalysed by malonate-semialdehyde dehydrogenase (acetylating) / methylmalonate-semialdehyde dehydrogenase: mmsA.
- Succinate <=> Succinyl-CoA. ATP + Succinate + CoA <=> ADP + Orthophosphate + Succinyl-CoA (R00405, EC 6.2.1.5). Catalysed by succinyl-CoA synthetase alpha subunit: sucD (PF1751_v1c17700); succinyl-CoA synthetase beta subunit: sucC (PF1751_v1c17690).

This pathway is Propanoate metabolism - Pseudomonas simiae PCL1751.
KEGG pathway pfw00640
Class: Metabolism > Carbohydrate metabolism

Modules complete in this genome
- Methylcitrate cycle (M00982)
